# Coenzyme metabolism > chlorophyll metabolism > chlorophyll catabolism > chlorophyll b reductase complex > component NYC1

Organism: Brassica oleracea
Source: MapMan bin assignment (PLAZA 5.0)

Genes assigned to this bin (1):
- BolC8t47700H

Identifier: 7.13.2.4.1
Parent bin: Coenzyme metabolism > chlorophyll metabolism > chlorophyll catabolism > chlorophyll b reductase complex
